leucodelphinidin biosynthesis

Organism: Oryza sativa japonica Nipponbare
Source: RiceCyc 3.0 (computationally predicted pathway/genome database)

Identifier: PWY-5152
Pathway class: Leucoanthocyanidins (flavan-3,4-diols)
Linked pathways: leucodelphinidin -> anthocyanin biosynthesis (delphinidin 3-O-glucoside); dihydrokaempferol -> flavonoid biosynthesis -> leucopelargonidin and leucocyanidin biosynthesis; eriodictyol -> leucopelargonidin and leucocyanidin biosynthesis
Expected taxonomic range: Magnoliophyta
Evidence: computational

Steps:
1. eriodictyol + NADPH + O2 => 3',4',5'-pentahydroxyflavanone + NADP+ + H2O (EC 1.14.13.-; RXN-7921)
   no enzyme is linked to this step in the database
2. 3',4',5'-pentahydroxyflavanone + α-ketoglutarate + O2 => dihydromyricetin + succinate + CO2 (EC 1.14.11.9; RXN-7922)
   no enzyme is linked to this step in the database
3. eriodictyol + O2 + α-ketoglutarate => dihydroquercetin + CO2 + succinate (EC 1.14.11.9; RXN-7775)
   no enzyme is linked to this step in the database
4. dihydrokaempferol + NADPH + O2 => dihydroquercetin + NADP+ + H2O (EC 1.14.13.21; RXN-525)
   no enzyme is linked to this step in the database
5. dihydroquercetin + NADPH + O2 => dihydromyricetin + NADP+ + H2O (EC 1.14.13.88; RXN-7783)
   no enzyme is linked to this step in the database
   follows step 3
6. dihydrokaempferol + 2 NADPH + 2 O2 => dihydromyricetin + 2 NADP+ + 2 H2O (EC 1.14.13.-; RXN-7782)
   no enzyme is linked to this step in the database
7. dihydromyricetin + NADPH => leucodelphinidin + NADP+ (EC 1.1.1.219; RXN-7784)
   enzyme: dihydroflavonol-4-reductase, putative, encoded by LOC_Os09g09230.1 (LOC_OS09G09230.1)
   follows step 2, 5

Genes (1): LOC_Os09g09230.1
